Phenylalanine metabolism in Intestinimonas timonensis
Subsystem of 1689270.3 (emmamglass/ProbioticsAndWomensHealth), a genome-scale metabolic model of Intestinimonas timonensis. It holds 7 reactions and 19 genes.
The model file names no subsystems; reactions are grouped by the subsystem or pathway that their identifiers have in BiGG, VMH, KEGG or MetaCyc, so a group may be only a fragment of its pathway.
The model names genes by KEGG entries, such as ibu:IB211_01501. These are probably homologs, not this organism's own genes.

reaction | equation | compartment | EC | gene rule | PMID
rxn38254_c: Phenylalanine Transaminase | Phenylpyruvate + L-Glutamate <-> L-Phenylalanine + 2-Oxoglutarate | cytosol | 2.6.1.1, 2.6.1.5, 2.6.1.57 | ibu:IB211_01501 or mdv:C5Q96_00430 or ibu:IB211_01815c or ibu:IB211_02514 | -
rxn32389_c: 2-phenylacetamide amidohydrolase | 2-Phenylacetamide + H2O + H+ <-> NH3 + PACT | cytosol | 3.5.1.4 | pjd:Pjdr2_0528 or dca:Desca_1371 or lagg:B0E33_10030 | -
rxn30045_c: Phenylacetate-Coa Ligase | PACT + ATP + CoA -> Phenylacetyl-CoA + PPi + AMP + 2 H+ | cytosol | 6.2.1.30 | ruk:A4V00_04905 or dwd:DSCW_47150 or cvi:CV_4319 or stre:GZL_07417 or dba:Dbac_1405 or dalk:DSCA_28400 or dov:DSCO28_35770 | -
rxn16681_c: R09840 | H2O + Phenylacetyl-CoA -> 2-phenylacetate + CoA + H+ | cytosol | 3.1.2.- | fpla:A4U99_12630 | -
rxn37809_c: 3-Hydroxyadipyl-Coa Dehydrogenase | (3S)-3-Hydroxyadipyl-CoA + NAD <-> 3-Oxoadipyl-CoA + NADH + H+ | cytosol | 1.1.1.157, 1.1.1.35 | fpla:A4U99_15050 | -
rxn01037_c: N-Benzoylglycine amidohydrolase | Hippurate + H2O <-> Glycine + Benzoate | cytosol | 3.5.1.32 | haa:A5892_06050 | -
rxn32711_c: Acetaldehyde Dehydrogenase (Acetylating) | NAD + CoA + Acetaldehyde <-> NADH + Acetyl-CoA + H+ | cytosol | 1.2.1.10 | ibu:IB211_02638c or fpla:A4U99_13295 | -

Genes: ibu:IB211_01501, mdv:C5Q96_00430, ibu:IB211_01815c, ibu:IB211_02514, ruk:A4V00_04905, dwd:DSCW_47150, cvi:CV_4319, stre:GZL_07417, dba:Dbac_1405, dalk:DSCA_28400, dov:DSCO28_35770, pjd:Pjdr2_0528, dca:Desca_1371, lagg:B0E33_10030, fpla:A4U99_15050, haa:A5892_06050, fpla:A4U99_12630, ibu:IB211_02638c, fpla:A4U99_13295